glycerol degradation IV

Organism: Sorghum bicolor
Source: SorghumCyc 1.0.1 (computationally predicted pathway/genome database)

Reaction steps:
1. glycerol + ATP => sn-glycerol-3-phosphate + ADP (EC 2.7.1.30; GLYCEROL-KIN-RXN)
   enzyme: glycerol kinase, encoded by Sb06g030210.1 (SB06G030210.1)
   enzyme: glycerol kinase, putative, expressed, encoded by Sb06g030600.1 (SB06G030600.1)
2. sn-glycerol-3-phosphate + FAD => dihydroxy-acetone-phosphate + FADH2 (EC 1.1.99.5; RXN-6841)
   enzyme: unnamed (annotated "THISYN-PWY"), encoded by Sb03g007040.1 (SB03G007040.1), Sb03g007050.1 (SB03G007050.1), Sb03g007060.1 (SB03G007060.1), Sb03g013290.1 (SB03G013290.1), Sb03g013540.1 (SB03G013540.1), Sb03g013540.2 (SB03G013540.2), Sb03g041470.1 (SB03G041470.1), Sb01g009200.1 (SB01G009200.1), Sb01g009210.1 (SB01G009210.1), Sb01g009220.1 (SB01G009220.1), Sb10g026430.1 (SB10G026430.1), Sb10g026430.2 (SB10G026430.2), Sb10g026430.3 (SB10G026430.3), Sb10g028910.1 (SB10G028910.1), Sb10g028910.2 (SB10G028910.2), Sb09g004430.1 (SB09G004430.1), Sb09g004610.1 (SB09G004610.1), Sb08g022900.1 (SB08G022900.1), Sb07g001090.1 (SB07G001090.1), Sb07g006420.1 (SB07G006420.1), Sb06g027880.1 (SB06G027880.1), Sb06g027890.1 (SB06G027890.1), Sb06g034240.1 (SB06G034240.1), Sb04g005050.1 (SB04G005050.1), Sb04g009360.1 (SB04G009360.1)
   enzyme: sarcosine oxidase, putative, expressed, encoded by Sb03g013000.1 (SB03G013000.1), Sb02g028900.1 (SB02G028900.1)
   enzyme: lycopene epsilon cyclase, chloroplast precursor, putative, expressed, encoded by Sb03g026020.1 (SB03G026020.1)
   enzyme: unnamed (annotated "CAROTENOID-PWY"), encoded by Sb03g026030.1 (SB03G026030.1), Sb02g012380.1 (SB02G012380.1), Sb02g012390.1 (SB02G012390.1), Sb02g032680.1 (SB02G032680.1), Sb10g004400.1 (SB10G004400.1), Sb10g006130.1 (SB10G006130.1), Sb10g022690.1 (SB10G022690.1), Sb01g029800.1 (SB01G029800.1), Sb01g029800.2 (SB01G029800.2), Sb01g032290.1 (SB01G032290.1), Sb06g017260.1 (SB06G017260.1), Sb04g003695.1 (SB04G003695.1), Sb04g007620.1 (SB04G007620.1), Sb04g007630.1 (SB04G007630.1), Sb04g032440.1 (SB04G032440.1), Sb04g032450.1 (SB04G032450.1), Sb04g035360.1 (SB04G035360.1), Sb04g035393.1 (SB04G035393.1)
   enzyme: L-2-hydroxyglutarate dehydrogenase, mitochondrial precursor, putative, expressed, encoded by Sb03g037590.1 (SB03G037590.1)
   enzyme: flavin monoxygenase-like protein floozy, putative, encoded by Sb02g000940.1 (SB02G000940.1)
   enzyme: FAD dependent oxidoreductase, putative, expressed, encoded by Sb01g006160.1 (SB01G006160.1), Sb08g020230.1 (SB08G020230.1)
   enzyme: glycerol-3-phosphate dehydrogenase (NAD+) activity, encoded by Sb09g024310.1 (SB09G024310.1), Sb06g033200.2 (SB06G033200.2), Sb06g033200.1 (SB06G033200.1), Sb04g000590.1 (SB04G000590.1), Sb03g047310.1 (SB03G047310.1), Sb03g045390.1 (SB03G045390.1), Sb03g037280.1 (SB03G037280.1), Sb02g020850.1 (SB02G020850.1), Sb02g006800.1 (SB02G006800.1)
   enzyme: mycolic acid methyl transferase-like protein, putative, encoded by Sb01g031690.1 (SB01G031690.1)
   enzyme: glycerol-3-phosphate dehydrogenase, mitochondrial precursor, putative, expressed, encoded by Sb06g003053.1 (SB06G003053.1)
   enzyme: FAD binding protein, putative, expressed, encoded by Sb04g004300.1 (SB04G004300.1)

Genes (64): Sb06g030210.1, Sb06g030600.1, Sb03g007040.1, Sb03g007050.1, Sb03g007060.1, Sb03g013000.1, Sb03g013290.1, Sb03g013540.1, Sb03g013540.2, Sb03g026020.1, Sb03g026030.1, Sb03g037590.1, Sb03g041470.1, Sb02g000940.1, Sb02g012380.1, Sb02g012390.1, Sb02g028900.1, Sb02g032680.1, Sb01g006160.1, Sb09g024310.1, Sb01g009200.1, Sb01g009210.1, Sb01g009220.1, Sb06g033200.2, Sb06g033200.1, Sb04g000590.1, Sb03g047310.1, Sb03g045390.1, Sb03g037280.1, Sb02g020850.1, Sb02g006800.1, Sb10g004400.1, Sb10g006130.1, Sb10g022690.1, Sb10g026430.1, Sb10g026430.2, Sb10g026430.3, Sb10g028910.1, Sb10g028910.2, Sb09g004430.1, Sb09g004610.1, Sb01g029800.1, Sb01g029800.2, Sb08g020230.1, Sb08g022900.1, Sb07g001090.1, Sb07g006420.1, Sb01g031690.1, Sb06g003053.1, Sb01g032290.1, Sb06g017260.1, Sb06g027880.1, Sb06g027890.1, Sb06g034240.1, Sb04g003695.1, Sb04g004300.1, Sb04g005050.1, Sb04g007620.1, Sb04g007630.1, Sb04g009360.1, Sb04g032440.1, Sb04g032450.1, Sb04g035360.1, Sb04g035393.1

Identifier: PWY-4261
Pathway class: Glycerol Degradation; Fatty Acid and Lipids Degradation
Expected taxonomic range: Embryophyta
Evidence: computational
